Two-component system - Enterococcus sp. SB12
KEGG pathway enq02020
Organism: Enterococcus sp. SB12 (Prokaryotes > Bacteria > Bacilli > Enterococcus)
Projected from a reference pathway through KEGG orthologs, so not all of it need apply to this organism.
Only part of this genome's gene assignments is listed here.
Class: Environmental Information Processing > Signal transduction

Interactions and regulation (reference wiring, genes placed by orthology)
* Bacitracin/Ramoplanin A2/Vancomycin is linked to liaS (relation type not given).
* liaS activates RBL01_008685 [liaR] by phosphorylation.
* RBL01_008685 [liaR] induces expression of liaS and RBL01_008685 [liaR].
* walK activates yycF by phosphorylation.
* sapS activates sapR by phosphorylation.

Genes
* glsA (RBL01_006225): glutaminase [K01425; EC 3.5.1.2]
* citF (RBL01_013705): citrate lyase subunit alpha / citrate CoA-transferase [K01643; EC 2.8.3.10]
* citE (RBL01_013700): citrate lyase subunit beta / citryl-CoA lyase [K01644; EC 4.1.3.34]
* citD (RBL01_013695): citrate lyase subunit gamma (acyl carrier protein) [K01646]
* citC (RBL01_013690): [citrate (pro-3S)-lyase] ligase [K01910; EC 6.2.1.22]
* glnA (RBL01_009410): glutamine synthetase [K01915; EC 6.3.1.2]
* dnaA (RBL01_000005): chromosomal replication initiator protein [K02313]
* rpoN (RBL01_003560): RNA polymerase sigma-54 factor [K03092]
* dltA (RBL01_009225): D-alanine--poly(phosphoribitol) ligase subunit 1 [K03367; EC 6.1.1.13]
* dltD (RBL01_009210): D-alanine transfer protein [K03740]
* citX (RBL01_013710): holo-ACP synthase [K05964; EC 2.7.7.61]
* citG (RBL01_013715): triphosphoribosyl-dephospho-CoA synthase [K05966; EC 2.4.2.52]
* RBL01_007540: D-alanyl-D-alanine carboxypeptidase family protein [K07260; EC 3.4.17.14]
* walK (RBL01_010775): two-component system, OmpR family, sensor histidine kinase VicK [K07652; EC 2.7.13.3]
* yycF (RBL01_010780): two-component system, OmpR family, response regulator VicR [K07668]
* RBL01_002000: GHKL domain-containing protein [K07706; EC 2.7.13.3]
* RBL01_002815: GHKL domain-containing protein [K07706; EC 2.7.13.3]
* RBL01_005370: sensor histidine kinase [K07718; EC 2.7.13.3]
* liaS (RBL01_008690): two-component system, NarL family, sensor histidine kinase LiaS [K11617; EC 2.7.13.3]
* RBL01_008685: response regulator [K11618]
* liaF (RBL01_008695): lia operon protein LiaF [K11622]
* dltC (RBL01_009215): D-alanine--poly(phosphoribitol) ligase subunit 2 [K14188; EC 6.1.1.13]
* mprF (RBL01_008055): phosphatidylglycerol lysyltransferase [K14205; EC 2.3.2.3]
* mprF (RBL01_011995): phosphatidylglycerol lysyltransferase [K14205; EC 2.3.2.3]
* RBL01_006555: HAMP domain-containing sensor histidine kinase [K14982; EC 2.7.13.3]
* RBL01_008335: ATP-binding protein [K18940; EC 2.7.13.3]
* sapS (RBL01_002335): two-component system, OmpR family, sensor histidine kinase BraS/BceS [K19081; EC 2.7.13.3]
* sapR (RBL01_002330): two-component system, OmpR family, response regulator protein BraR/BceR [K19082]
